Purine metabolism in Psychrobacter glaciei
Subsystem of Psychrobacter_glaciei_S31_bc26__testmultiplegenomes_RAST_fbamodel_SEED_model (TheMEMOLab/SalmonMicrobialGenomeAtlas_SMGA), a genome-scale metabolic model of Psychrobacter glaciei. It holds 57 reactions and 44 genes.
The model file names no subsystems; reactions are grouped by the subsystem or pathway that their identifiers have in BiGG, VMH, KEGG or MetaCyc, so a group may be only a fragment of its pathway.

- ATP + AMP + H+ ⇌ 2 ADP in the cytosol_0. ATP:AMP phosphotransferase (EC 2.7.4.3), encoded by Psychrobacter_glaciei_S31_bc26__testmultiplegenomes.RAST.CDS.1839.
- ATP + Sulfate ⇌ PPi + APS in the cytosol_0. ATP:sulfate adenylyltransferase (EC 2.7.7.4), encoded by Psychrobacter_glaciei_S31_bc26__testmultiplegenomes.RAST.CDS.1221.
- H2O + NAD + HYXN ⇌ NADH + H+ + XAN in the cytosol_0. hypoxanthine NAD plus oxidoreductase (EC 1.17.1.4), encoded by Psychrobacter_glaciei_S31_bc26__testmultiplegenomes.RAST.CDS.474.
- H2O + NAD + XAN → NADH + H+ + Urate in the cytosol_0. xanthine:NAD+ oxidoreductase (EC 1.1.1.204, 1.17.1.4), encoded by Psychrobacter_glaciei_S31_bc26__testmultiplegenomes.RAST.CDS.474.
- H2O + XTP → PPi + 2 H+ + XMP in the cytosol_0. XTP pyrophosphohydrolase (EC 3.6.1.-, 3.6.1.19, 3.6.1.66), encoded by Psychrobacter_glaciei_S31_bc26__testmultiplegenomes.RAST.CDS.147.
- H2O + ATP + L-Glutamine + XMP → PPi + AMP + L-Glutamate + 3 H+ + GMP in the cytosol_0. Xanthosine-5'-phosphate:L-glutamine amido-ligase (AMP-forming) (EC 6.3.5.2), encoded by Psychrobacter_glaciei_S31_bc26__testmultiplegenomes.RAST.CDS.2720 or Psychrobacter_glaciei_S31_bc26__testmultiplegenomes.RAST.CDS.2720.
- H2O + GMP → Phosphate + Guanosine in the cytosol_0. Guanosine 5'-monophosphate phosphohydrolase (EC 3.1.3.5), encoded by Psychrobacter_glaciei_S31_bc26__testmultiplegenomes.RAST.CDS.1888 or Psychrobacter_glaciei_S31_bc26__testmultiplegenomes.RAST.CDS.116 or Psychrobacter_glaciei_S31_bc26__testmultiplegenomes.RAST.CDS.2509.
- ATP + H+ + GMP ⇌ ADP + GDP in the cytosol_0. ATP GMP phosphotransferase (EC 2.7.4.8), encoded by Psychrobacter_glaciei_S31_bc26__testmultiplegenomes.RAST.CDS.393.
- H2O + XMP → Phosphate + Xanthosine in the cytosol_0. Xanthosine 5'-phosphate phosphohydrolase (EC 3.1.3.5), encoded by Psychrobacter_glaciei_S31_bc26__testmultiplegenomes.RAST.CDS.1888 or Psychrobacter_glaciei_S31_bc26__testmultiplegenomes.RAST.CDS.116 or Psychrobacter_glaciei_S31_bc26__testmultiplegenomes.RAST.CDS.2509.
- H2O + NAD + IMP ⇌ NADH + H+ + XMP in the cytosol_0. IMP:NAD+ oxidoreductase (EC 1.1.1.205), encoded by Psychrobacter_glaciei_S31_bc26__testmultiplegenomes.RAST.CDS.1606.
- H2O + Guanosine 3',5'-bis(diphosphate) → PPi + GDP in the cytosol_0. guanosine 3 5 bisdiphosphate 3 diphosphohydrolase (EC 3.1.7.2), encoded by Psychrobacter_glaciei_S31_bc26__testmultiplegenomes.RAST.CDS.390.
- 5-Hydroxy-2-oxo-4-ureido-2,5-dihydro-1H-imidazole-5-carboxylate → CO2 + (R)-Allantoin in the cytosol_0. rxn04457, encoded by unknown gene.
- ATP + GDP ⇌ ADP + GTP in the cytosol_0. ATP GDP phosphotransferase (EC 2.7.4.6), encoded by Psychrobacter_glaciei_S31_bc26__testmultiplegenomes.RAST.CDS.1901.
- H2O + AMP → Phosphate + Adenosine in the cytosol_0. Adenosine 5'-monophosphate phosphohydrolase (EC 3.1.3.5), encoded by Psychrobacter_glaciei_S31_bc26__testmultiplegenomes.RAST.CDS.1888 or Psychrobacter_glaciei_S31_bc26__testmultiplegenomes.RAST.CDS.116.
- H2O + H+ + Adenosine → NH3 + Inosine in the cytosol_0. Adenosine aminohydrolase (EC 3.5.4.4), encoded by Psychrobacter_glaciei_S31_bc26__testmultiplegenomes.RAST.CDS.2158.
- Adenosine + ATP → H+ + ADP + AMP in the cytosol_0. ATP:adenosine 5'-phosphotransferase (EC 2.7.1.20, 2.7.1.74), encoded by unknown gene.
- H2O + AppppA → 2 ADP in the cytosol_0. P1 P4 bis5 adenosyl tetraphosphate nucleotidebisphosphohydrolase (EC 3.6.1.41), encoded by Psychrobacter_glaciei_S31_bc26__testmultiplegenomes.RAST.CDS.1147.
- ATP + IDP ⇌ ADP + ITP in the cytosol_0. ATP IDP phosphotransferase (EC 2.7.4.6), encoded by Psychrobacter_glaciei_S31_bc26__testmultiplegenomes.RAST.CDS.1901.
- H2O + ITP → PPi + 2 H+ + IMP in the cytosol_0. Inosine 5'-triphosphate pyrophosphohydrolase (EC 3.6.1.-, 3.6.1.19, 3.6.1.8), encoded by Psychrobacter_glaciei_S31_bc26__testmultiplegenomes.RAST.CDS.147.
- GTP + L-Aspartate + IMP → Phosphate + GDP + 2 H+ + Adenylosuccinate in the cytosol_0. IMP:L-aspartate ligase (GDP-forming) (EC 6.3.4.4), encoded by Psychrobacter_glaciei_S31_bc26__testmultiplegenomes.RAST.CDS.1902.
- Adenylosuccinate ⇌ AMP + Fumarate in the cytosol_0. N6 1 2 dicarboxyethylAMP AMP lyase fumarate forming (EC 4.3.2.2), encoded by Psychrobacter_glaciei_S31_bc26__testmultiplegenomes.RAST.CDS.1542 or Psychrobacter_glaciei_S31_bc26__testmultiplegenomes.RAST.CDS.1542.
- SAICAR ⇌ H+ + Fumarate + AICAR in the cytosol_0. 1 5 Phosphoribosyl 5 amino 4 N succinocarboxamide imidazole AMP lyase (EC 4.3.2.2), encoded by Psychrobacter_glaciei_S31_bc26__testmultiplegenomes.RAST.CDS.1542.
- PPi + H+ + AICAR ⇌ PRPP + 5-Amino-4-imidazolecarboxyamide in the cytosol_0. 1 5 Phosphoribosyl 5 amino 4 imidazolecarboxamide pyrophosphate phosphoribosyltransferase (EC 2.4.2.7), encoded by Psychrobacter_glaciei_S31_bc26__testmultiplegenomes.RAST.CDS.1474.
- PRPP + HYXN → PPi + H+ + IMP in the cytosol_0. IMP diphosphate phospho D ribosyltransferase (EC 2.4.2.8), encoded by Psychrobacter_glaciei_S31_bc26__testmultiplegenomes.RAST.CDS.1312.
- H2O + IMP → Phosphate + Inosine in the cytosol_0. Inosine 5'-monophosphate phosphohydrolase (EC 3.1.3.5, 3.1.3.99), encoded by Psychrobacter_glaciei_S31_bc26__testmultiplegenomes.RAST.CDS.1888 or Psychrobacter_glaciei_S31_bc26__testmultiplegenomes.RAST.CDS.116 or Psychrobacter_glaciei_S31_bc26__testmultiplegenomes.RAST.CDS.2509.
- H2O + IMP ⇌ FAICAR in the cytosol_0. IMP 1,2-hydrolase (decyclizing) (EC 2.1.2.3, 3.5.4.10), encoded by Psychrobacter_glaciei_S31_bc26__testmultiplegenomes.RAST.CDS.1765.
- 10-Formyltetrahydrofolate + AICAR ⇌ Tetrahydrofolate + FAICAR in the cytosol_0. 10 Formyltetrahydrofolate 5 phosphoribosyl 5 amino 4 imidazolecarboxamide formyltransferase (EC 2.1.2.3), encoded by Psychrobacter_glaciei_S31_bc26__testmultiplegenomes.RAST.CDS.1765.
- 10-Formyltetrahydrofolate + GAR ⇌ H+ + Tetrahydrofolate + N-Formyl-GAR in the cytosol_0. 10 Formyltetrahydrofolate 5 phosphoribosylglycinamide formyltransferase (EC 2.1.2.2), encoded by Psychrobacter_glaciei_S31_bc26__testmultiplegenomes.RAST.CDS.561.
- H2O + ATP + L-Glutamine + N-Formyl-GAR → ADP + Phosphate + L-Glutamate + H+ + 5'-Phosphoribosylformylglycinamidine in the cytosol_0. 5 Phosphoribosylformylglycinamide L glutamine amido ligase ADP forming (EC 6.3.5.3), encoded by Psychrobacter_glaciei_S31_bc26__testmultiplegenomes.RAST.CDS.2452 and Psychrobacter_glaciei_S31_bc26__testmultiplegenomes.RAST.CDS.2452.
- ATP + 5'-Phosphoribosylformylglycinamidine → ADP + Phosphate + H+ + AIR in the cytosol_0. 2 Formamido N1 5 phosphoribosylacetamidine cyclo ligase ADP forming (EC 6.3.3.1), encoded by Psychrobacter_glaciei_S31_bc26__testmultiplegenomes.RAST.CDS.562.
- ATP + H2CO3 + AIR → ADP + Phosphate + H+ + 5-phosphoribosyl-5-carboxyaminoimidazole in the cytosol_0. 5 amino 1 5 phospho D ribosylimidazole carbon dioxide ligase ADP forming (EC 6.3.4.18), encoded by Psychrobacter_glaciei_S31_bc26__testmultiplegenomes.RAST.CDS.2344.
- 5-phosphoribosyl-5-carboxyaminoimidazole ⇌ 5'-Phosphoribosyl-4-carboxy-5-aminoimidazole in the cytosol_0. 5-carboxyamino-1-(5-phospho-D-ribosyl)imidazole carboxymutase (EC 5.4.99.18), encoded by Psychrobacter_glaciei_S31_bc26__testmultiplegenomes.RAST.CDS.2343.
- ATP + L-Aspartate + 5'-Phosphoribosyl-4-carboxy-5-aminoimidazole → ADP + Phosphate + H+ + SAICAR in the cytosol_0. 1 5 Phosphoribosyl 5 amino 4 carboxyimidazole L aspartate ligase ADP forming (EC 6.3.2.6), encoded by Psychrobacter_glaciei_S31_bc26__testmultiplegenomes.RAST.CDS.2526.
- PRPP + Adenine → PPi + AMP + H+ in the cytosol_0. AMP diphosphate phospho D ribosyltransferase (EC 2.4.2.7, 2.4.2.8), encoded by Psychrobacter_glaciei_S31_bc26__testmultiplegenomes.RAST.CDS.1474.
- H2O + L-Glutamine + PRPP → PPi + L-Glutamate + H+ + 5-Phosphoribosylamine in the cytosol_0. 5 phosphoribosylamine diphosphate phospho alpha D ribosyltransferase glutamate amidating (EC 2.4.2.14), encoded by Psychrobacter_glaciei_S31_bc26__testmultiplegenomes.RAST.CDS.1110.
- ATP + Glycine + 5-Phosphoribosylamine → ADP + Phosphate + H+ + GAR in the cytosol_0. 5-Phospho-D-ribosylamine:glycine ligase (ADP-forming) (EC 6.3.4.13), encoded by Psychrobacter_glaciei_S31_bc26__testmultiplegenomes.RAST.CDS.1211.
- PRPP + Guanine → PPi + H+ + GMP in the cytosol_0. GMP diphosphate 5 phospho alpha D ribosyltransferase (EC 2.4.2.22, 2.4.2.7, 2.4.2.8), encoded by Psychrobacter_glaciei_S31_bc26__testmultiplegenomes.RAST.CDS.1312.
- H2O + ADPribose → AMP + 2 H+ + ribose-5-phosphate in the cytosol_0. ADPribose ribophosphohydrolase (EC 3.6.1.-, 3.6.1.13, 3.6.1.21), encoded by Psychrobacter_glaciei_S31_bc26__testmultiplegenomes.RAST.CDS.175.
- ADP + trdrd → H2O + dADP + trdox in the cytosol_0. 2 Deoxyadenosine 5 diphosphate oxidized thioredoxin 2 oxidoreductase (EC 1.17.4.1), encoded by Psychrobacter_glaciei_S31_bc26__testmultiplegenomes.RAST.CDS.991 or Psychrobacter_glaciei_S31_bc26__testmultiplegenomes.RAST.CDS.997.
- ATP + H+ + dAMP ⇌ ADP + dADP in the cytosol_0. ATP dAMP phosphotransferase (EC 2.7.4.11, 2.7.4.3), encoded by Psychrobacter_glaciei_S31_bc26__testmultiplegenomes.RAST.CDS.1839.
- ATP + dADP ⇌ ADP + dATP in the cytosol_0. ATP dADP phosphotransferase (EC 2.7.4.6), encoded by Psychrobacter_glaciei_S31_bc26__testmultiplegenomes.RAST.CDS.1901.
- ATP + GTP → AMP + 2 H+ + Guanosine 5'-triphosphate,3'-diphosphate in the cytosol_0. ATP GTP 3 diphosphotransferase (EC 2.7.6.5), encoded by Psychrobacter_glaciei_S31_bc26__testmultiplegenomes.RAST.CDS.2255 or Psychrobacter_glaciei_S31_bc26__testmultiplegenomes.RAST.CDS.390 or Psychrobacter_glaciei_S31_bc26__testmultiplegenomes.RAST.CDS.2704.
- ATP → PPi + H+ + cAMP in the cytosol_0. ATP diphosphate lyase cyclizing 3 5 cyclic AMP forming (EC 4.6.1.1), encoded by Psychrobacter_glaciei_S31_bc26__testmultiplegenomes.RAST.CDS.556.
- H2O + cAMP ⇌ AMP + H+ in the cytosol_0. Adenosine 3',5'-phosphate 5'-nucleotidohydrolase (EC 3.1.4.17, 3.1.4.53), encoded by Psychrobacter_glaciei_S31_bc26__testmultiplegenomes.RAST.CDS.22 or Psychrobacter_glaciei_S31_bc26__testmultiplegenomes.RAST.CDS.21.
- H2O + 2 H+ + Urea → CO2 + 2 NH3 in the cytosol_0. Urea amidohydrolase (EC 3.5.1.5), encoded by (Psychrobacter_glaciei_S31_bc26__testmultiplegenomes.RAST.CDS.1338 and Psychrobacter_glaciei_S31_bc26__testmultiplegenomes.RAST.CDS.1343 and Psychrobacter_glaciei_S31_bc26__testmultiplegenomes.RAST.CDS.1341 and Psychrobacter_glaciei_S31_bc26__testmultiplegenomes.RAST.CDS.1342) or (Psychrobacter_glaciei_S31_bc26__testmultiplegenomes.RAST.CDS.1340 and Psychrobacter_glaciei_S31_bc26__testmultiplegenomes.RAST.CDS.1339).
- H2O + GTP → Phosphate + GDP + H+ in the cytosol_0. GTP phosphohydrolase (vesicle-releasing) (EC 3.6.1.15, 3.6.1.5, 3.6.5.1), encoded by Psychrobacter_glaciei_S31_bc26__testmultiplegenomes.RAST.CDS.1835.
- H2O + dAMP → Phosphate + Deoxyadenosine in the cytosol_0. 2'-Deoxyadenosine 5'-monophosphate phosphohydrolase (EC 3.1.3.5), encoded by Psychrobacter_glaciei_S31_bc26__testmultiplegenomes.RAST.CDS.116 or Psychrobacter_glaciei_S31_bc26__testmultiplegenomes.RAST.CDS.1888 or Psychrobacter_glaciei_S31_bc26__testmultiplegenomes.RAST.CDS.2509.
- H2O + H+ + Deoxyadenosine → NH3 + Deoxyinosine in the cytosol_0. Deoxyadenosine aminohydrolase (EC 3.5.4.4), encoded by Psychrobacter_glaciei_S31_bc26__testmultiplegenomes.RAST.CDS.2158.
- H2O + GTP → PPi + 2 H+ + GMP in the cytosol_0. GTP diphosphohydrolase diphosphate forming (EC 3.6.1.19, 3.6.1.8), encoded by Psychrobacter_glaciei_S31_bc26__testmultiplegenomes.RAST.CDS.2570.
- GDP + trdrd → H2O + dGDP + trdox in the cytosol_0. 2 Deoxyguanosine 5 diphosphate oxidized thioredoxin 2 oxidoreductase (EC 1.17.4.1), encoded by Psychrobacter_glaciei_S31_bc26__testmultiplegenomes.RAST.CDS.75 or Psychrobacter_glaciei_S31_bc26__testmultiplegenomes.RAST.CDS.991 or Psychrobacter_glaciei_S31_bc26__testmultiplegenomes.RAST.CDS.997.
- ATP + H+ + dGMP ⇌ ADP + dGDP in the cytosol_0. ATP:(d)GMP phosphotransferase (EC 2.7.4.12, 2.7.4.8), encoded by Psychrobacter_glaciei_S31_bc26__testmultiplegenomes.RAST.CDS.393.
- ATP + dGDP ⇌ ADP + dGTP in the cytosol_0. ATP dGDP phosphotransferase (EC 2.7.4.6), encoded by Psychrobacter_glaciei_S31_bc26__testmultiplegenomes.RAST.CDS.1901.
- H2O + dGTP → PPi + 2 H+ + dGMP in the cytosol_0. 2 Deoxyguanosine 5 triphosphate diphosphohydrolase (EC 3.6.1.-, 3.6.1.19), encoded by Psychrobacter_glaciei_S31_bc26__testmultiplegenomes.RAST.CDS.2570.
- H2O + dGMP → Phosphate + Deoxyguanosine in the cytosol_0. 2'-Deoxyguanosine 5'-monophosphate phosphohydrolase (EC 3.1.3.5), encoded by Psychrobacter_glaciei_S31_bc26__testmultiplegenomes.RAST.CDS.2509 or Psychrobacter_glaciei_S31_bc26__testmultiplegenomes.RAST.CDS.1888 or Psychrobacter_glaciei_S31_bc26__testmultiplegenomes.RAST.CDS.116.
- H2O + ATP → PPi + AMP + 2 H+ in the cytosol_0. ATP diphosphohydrolase diphosphate forming (EC 3.6.1.8), encoded by Psychrobacter_glaciei_S31_bc26__testmultiplegenomes.RAST.CDS.2570.
- ATP + dIDP ⇌ ADP + dITP in the cytosol_0. ATP dIDP phosphotransferase (EC 2.7.4.6), encoded by Psychrobacter_glaciei_S31_bc26__testmultiplegenomes.RAST.CDS.1901.
- H2O + dITP → PPi + 2 H+ + dIMP in the cytosol_0. 2'-Deoxyinosine-5'-triphosphate pyrophosphohydrolase (EC 3.6.1.-, 3.6.1.19), encoded by Psychrobacter_glaciei_S31_bc26__testmultiplegenomes.RAST.CDS.147.

Genes: Psychrobacter_glaciei_S31_bc26__testmultiplegenomes.RAST.CDS.1839, Psychrobacter_glaciei_S31_bc26__testmultiplegenomes.RAST.CDS.1221, Psychrobacter_glaciei_S31_bc26__testmultiplegenomes.RAST.CDS.1312, Psychrobacter_glaciei_S31_bc26__testmultiplegenomes.RAST.CDS.1542, Psychrobacter_glaciei_S31_bc26__testmultiplegenomes.RAST.CDS.1474, Psychrobacter_glaciei_S31_bc26__testmultiplegenomes.RAST.CDS.474, Psychrobacter_glaciei_S31_bc26__testmultiplegenomes.RAST.CDS.147, Psychrobacter_glaciei_S31_bc26__testmultiplegenomes.RAST.CDS.22, Psychrobacter_glaciei_S31_bc26__testmultiplegenomes.RAST.CDS.21, Psychrobacter_glaciei_S31_bc26__testmultiplegenomes.RAST.CDS.390, Psychrobacter_glaciei_S31_bc26__testmultiplegenomes.RAST.CDS.1888, Psychrobacter_glaciei_S31_bc26__testmultiplegenomes.RAST.CDS.116, Psychrobacter_glaciei_S31_bc26__testmultiplegenomes.RAST.CDS.2509, Psychrobacter_glaciei_S31_bc26__testmultiplegenomes.RAST.CDS.2720, Psychrobacter_glaciei_S31_bc26__testmultiplegenomes.RAST.CDS.1110, Psychrobacter_glaciei_S31_bc26__testmultiplegenomes.RAST.CDS.1901, Psychrobacter_glaciei_S31_bc26__testmultiplegenomes.RAST.CDS.1902, Psychrobacter_glaciei_S31_bc26__testmultiplegenomes.RAST.CDS.1147, Psychrobacter_glaciei_S31_bc26__testmultiplegenomes.RAST.CDS.393, Psychrobacter_glaciei_S31_bc26__testmultiplegenomes.RAST.CDS.2526, Psychrobacter_glaciei_S31_bc26__testmultiplegenomes.RAST.CDS.1765, Psychrobacter_glaciei_S31_bc26__testmultiplegenomes.RAST.CDS.2343, Psychrobacter_glaciei_S31_bc26__testmultiplegenomes.RAST.CDS.175, Psychrobacter_glaciei_S31_bc26__testmultiplegenomes.RAST.CDS.1211, Psychrobacter_glaciei_S31_bc26__testmultiplegenomes.RAST.CDS.991, Psychrobacter_glaciei_S31_bc26__testmultiplegenomes.RAST.CDS.997, Psychrobacter_glaciei_S31_bc26__testmultiplegenomes.RAST.CDS.2255, Psychrobacter_glaciei_S31_bc26__testmultiplegenomes.RAST.CDS.2704, Psychrobacter_glaciei_S31_bc26__testmultiplegenomes.RAST.CDS.556, Psychrobacter_glaciei_S31_bc26__testmultiplegenomes.RAST.CDS.1338, Psychrobacter_glaciei_S31_bc26__testmultiplegenomes.RAST.CDS.1343, Psychrobacter_glaciei_S31_bc26__testmultiplegenomes.RAST.CDS.1341, Psychrobacter_glaciei_S31_bc26__testmultiplegenomes.RAST.CDS.1342, Psychrobacter_glaciei_S31_bc26__testmultiplegenomes.RAST.CDS.1340, Psychrobacter_glaciei_S31_bc26__testmultiplegenomes.RAST.CDS.1339, Psychrobacter_glaciei_S31_bc26__testmultiplegenomes.RAST.CDS.562, Psychrobacter_glaciei_S31_bc26__testmultiplegenomes.RAST.CDS.1606, Psychrobacter_glaciei_S31_bc26__testmultiplegenomes.RAST.CDS.1835, Psychrobacter_glaciei_S31_bc26__testmultiplegenomes.RAST.CDS.2570, Psychrobacter_glaciei_S31_bc26__testmultiplegenomes.RAST.CDS.2452, Psychrobacter_glaciei_S31_bc26__testmultiplegenomes.RAST.CDS.75, Psychrobacter_glaciei_S31_bc26__testmultiplegenomes.RAST.CDS.2344, Psychrobacter_glaciei_S31_bc26__testmultiplegenomes.RAST.CDS.561, Psychrobacter_glaciei_S31_bc26__testmultiplegenomes.RAST.CDS.2158